A KEGG organism pathway
Organism: Staphylococcus xylosus SMQ-121 (Prokaryotes > Bacteria > Bacilli > Staphylococcus)
Derived from the reference map by orthology, which does not show that the pathway is active here.

Genes
* SXYLSMQ121_1160: Single-stranded-DNA-specific exonuclease RecJ [K07462; EC 3.1.-.-]
* SXYLSMQ121_0820: Single-stranded DNA-binding protein [K03111]
* SXYLSMQ121_2407: Single-stranded DNA-binding protein [K03111]
* SXYLSMQ121_0004: DNA recombination and repair protein RecF [K03629]
* SXYLSMQ121_1226: DNA recombination and repair protein RecO [K03584]
* SXYLSMQ121_2287: Recombination protein RecR [K06187]
* SXYLSMQ121_1519: RecA protein [K03553]
* SXYLSMQ121_1114: DNA polymerase I [K02335; EC 2.7.7.7]
* SXYLSMQ121_1154: Holliday junction DNA helicase RuvA [K03550]
* SXYLSMQ121_1155: Holliday junction DNA helicase RuvB [K03551; EC 5.6.2.4]
* SXYLSMQ121_1582: ATP-dependent DNA helicase RecG [K03655; EC 5.6.2.4]
* SXYLSMQ121_1177: RecD-like DNA helicase YrrC [K03581; EC 3.1.11.5]
* SXYLSMQ121_1102: DNA polymerase III alpha subunit [K02337; EC 2.7.7.7]
* SXYLSMQ121_1542: DNA polymerase III polC-type [K03763; EC 2.7.7.7]
* SXYLSMQ121_0002: DNA polymerase III beta subunit [K02338; EC 2.7.7.7]
* SXYLSMQ121_2289: DNA polymerase III subunits gamma and tau [K02343; EC 2.7.7.7]
* SXYLSMQ121_1207: DNA polymerase III delta subunit [K02340; EC 2.7.7.7]
* SXYLSMQ121_2281: DNA polymerase III delta prime subunit [K02341; EC 2.7.7.7]
* SXYLSMQ121_0935: DNA polymerase III polC-type [K02342; EC 2.7.7.7]
* SXYLSMQ121_1599: Helicase PriA essential for oriC/DnaA-independent DNA replication [K04066; EC 5.6.2.4]

Name of this pathway: Homologous recombination - Staphylococcus xylosus SMQ-121
KEGG pathway sxl03440
Class: Genetic Information Processing > Replication and repair

Homologous recombination (HR) is essential for the accurate repair of DNA double-strand breaks (DSBs), potentially lethal lesions. HR takes place in the late S-G2 phase of the cell cycle and involves the generation of a single-stranded region of DNA, followed by strand invasion, formation of a Holliday junction, DNA synthesis using the intact strand as a template, branch migration and resolution. It is investigated that RecA/Rad51 family proteins play a central role. The breast cancer susceptibility protein Brca2 and the RecQ helicase BLM (Bloom syndrome mutated) are tumor suppressors that maintain genome integrity, at least in part, through HR.
